One subsystem of EMBL GEMs Vagococcus penaei CD276, a genome-scale metabolic model of Vagococcus penaei CD276: 6 reactions and 2 genes.
The model file names no subsystems; reactions are grouped by the subsystem or pathway that their identifiers have in BiGG, VMH, KEGG or MetaCyc, so a group may be only a fragment of its pathway.

1. 3-hydroxyisobutyryl-CoA hydrolase, EC 3.1.2.4
   H2O + (S)-3-Hydroxyisobutyryl-CoA => CoA + H+ + 3-Hydroxy-2-methylpropanoate  (cytosol)

2. Acetolactate synthase, EC 2.2.1.6
   H+ + 2 Pyruvate => (S)-2-Acetolactate + CO2  (cytosol)

3. Acyl CoA dehydrogenase  isobutyryl CoA, EC 1.3.99.2
   O2 + 2 Isobutyryl-CoA => 2 H2O + 2 2-Methylprop-2-enoyl-CoA  (cytosol)
   Genes: WP_077276755.1

4. Isoleucine transaminase, EC 2.6.1.42
   2-Oxoglutarate + L-Isoleucine <=> (S)-3-Methyl-2-oxopentanoate + L-Glutamate  (cytosol)
   Genes: WP_077275544.1

5. Leucine transaminase, EC 2.6.1.67
   2-Oxoglutarate + L-Leucine <=> 4-Methyl-2-oxopentanoate + L-Glutamate  (cytosol)
   Genes: WP_077275544.1

6. Valine transaminase, EC 2.6.1.6
   2-Oxoglutarate + L-Valine <=> 3-Methyl-2-oxobutanoate + L-Glutamate  (cytosol)
   Genes: WP_077275544.1

Genes: WP_077276755.1, WP_077275544.1

Subsystem: Valine, leucine, and isoleucine metabolism